Organism: Arthrobotrys flagrans. Proteins placed by automatic annotation (unreviewed entries).

Sub-pathway: IMP from 5-formamido-1-(5-phospho-D-ribosyl)imidazole-4-carboxamide
Step 1 of 1: IMP cyclohydrolase (EC 3.5.4.10); phosphoribosylaminoimidazolecarboxamide formyltransferase (EC 2.1.2.3). Genes: DFL_009009 (A0A436ZQL5)
  IMP + H2O = 5-formamido-1-(5-phospho-D-ribosyl)imidazole-4-carboxamide [RHEA:18445]
  (6R)-10-formyltetrahydrofolate + 5-amino-1-(5-phospho-beta-D-ribosyl)imidazole-4-carboxamide = 5-formamido-1-(5-phospho-D-ribosyl)imidazole-4-carboxamide + (6S)-5,6,7,8-tetrahydrofolate [RHEA:22192]

Sub-pathway: N(1)-(5-phospho-D-ribosyl)glycinamide from 5-phospho-alpha-D-ribose 1-diphosphate
Step 1 of 2: amidophosphoribosyltransferase (EC 2.4.2.14). Genes: DFL_006102 (A0A436ZZD3)
  5-phospho-beta-D-ribosylamine + L-glutamate + diphosphate = 5-phospho-alpha-D-ribose 1-diphosphate + L-glutamine + H2O [RHEA:14905]

Sub-pathway: N(2)-formyl-N(1)-(5-phospho-D-ribosyl)glycinamide from N(1)-(5-phospho-D-ribosyl)glycinamide (10-formyl THF route)
Step 1 of 1: phosphoribosylglycinamide formyltransferase 1 (EC 2.1.2.2). Genes: DFL_007823 (A0A436ZWT8)
  N(1)-(5-phospho-beta-D-ribosyl)glycinamide + (6R)-10-formyltetrahydrofolate = N(2)-formyl-N(1)-(5-phospho-beta-D-ribosyl)glycinamide + (6S)-5,6,7,8-tetrahydrofolate + H(+) [RHEA:15053]

Sub-pathway: 5-amino-1-(5-phospho-D-ribosyl)imidazole from N(2)-formyl-N(1)-(5-phospho-D-ribosyl)glycinamide
Step 1 of 2: phosphoribosylformylglycinamidine synthase (EC 6.3.5.3). Genes: DFL_002210 (A0A437AAU1)
  N(2)-formyl-N(1)-(5-phospho-beta-D-ribosyl)glycinamide + L-glutamine + ATP + H2O = 2-formamido-N(1)-(5-O-phospho-beta-D-ribosyl)acetamidine + L-glutamate + ADP + phosphate + H(+) [RHEA:17129]
Step 2 of 2: phosphoribosylformylglycinamidine cyclo-ligase (EC 6.3.3.1); phosphoribosylamine--glycine ligase (EC 6.3.4.13). Genes: DFL_002356 (A0A437AAK8)
  2-formamido-N(1)-(5-O-phospho-beta-D-ribosyl)acetamidine + ATP = 5-amino-1-(5-phospho-beta-D-ribosyl)imidazole + ADP + phosphate + H(+) [RHEA:23032]
  5-phospho-beta-D-ribosylamine + glycine + ATP = N(1)-(5-phospho-beta-D-ribosyl)glycinamide + ADP + phosphate + H(+) [RHEA:17453]

Sub-pathway: 5-amino-1-(5-phospho-D-ribosyl)imidazole-4-carboxylate from 5-amino-1-(5-phospho-D-ribosyl)imidazole (carboxylase route)
Step 1 of 1: phosphoribosylaminoimidazole carboxylase (EC 4.1.1.21). Genes: DFL_002909 (A0A437ABV2)
  5-amino-1-(5-phospho-D-ribosyl)imidazole-4-carboxylate + H(+) = 5-amino-1-(5-phospho-beta-D-ribosyl)imidazole + CO2 [RHEA:10792]

Sub-pathway: 5-amino-1-(5-phospho-D-ribosyl)imidazole-4-carboxamide from 5-amino-1-(5-phospho-D-ribosyl)imidazole-4-carboxylate
Step 2 of 2: adenylosuccinate lyase (EC 4.3.2.2). Genes: DFL_004138 (A0A437A3Y3)
  (2S)-2-[5-amino-1-(5-phospho-beta-D-ribosyl)imidazole-4-carboxamido]succinate = 5-amino-1-(5-phospho-beta-D-ribosyl)imidazole-4-carboxamide + fumarate [RHEA:23920]
  N(6)-(1,2-dicarboxyethyl)-AMP = fumarate + AMP [RHEA:16853]

Not placed at a step:
Other members. Genes: DFL_004112 (A0A437A3W1)

Pathway: IMP biosynthesis via de novo pathway (purine metabolism) in Arthrobotrys flagrans.
